Organism: Homo sapiens

Predicted complexes listed under this subunit:
- [this subunit], UBE2E3, OTUB1 [hu.MAP2]
- RNF220, [this subunit], UBE2E3 [hu.MAP2]
- [this subunit], UBE2E3 [hu.MAP2, hu.MAP3]
- [this subunit], UBE2E3, OTUB1, USP15 [hu.MAP2]
- HAUS5, HAUS3, HAUS6, [this subunit], HAUS1, HAUS7, HAUS8, HAUS4, HAUS2 [hu.MAP3]
- ADAMTS3, HAUS5, BEX5, SPRYD7, HAUS3, HAUS6, [this subunit], HAUS1, HAUS7, HAUS8, HAUS4, HAUS2 [hu.MAP3]

Subunit: RNF10